# Cell cycle organisation > mitosis and meiosis > meiotic recombination > meiotic crossover > FANCM-MHF DNA remodeling complex

Organism: Malus domestica
Source: MapMan bin assignment (PLAZA 5.0)

Cell cycle organisation > mitosis and meiosis > meiotic recombination > meiotic crossover > FANCM-MHF DNA remodeling complex > DNA translocase component FANCM (1):
MD15G1404400

Cell cycle organisation > mitosis and meiosis > meiotic recombination > meiotic crossover > FANCM-MHF DNA remodeling complex > component MHF1 (2):
- MD06G1131300
- MD14G1147700

Identifier: 13.3.5.5.4
Parent bin: Cell cycle organisation > mitosis and meiosis > meiotic recombination > meiotic crossover
Child terms with annotated genes: Cell cycle organisation > mitosis and meiosis > meiotic recombination > meiotic crossover > FANCM-MHF DNA remodeling complex > DNA translocase component FANCM (1); Cell cycle organisation > mitosis and meiosis > meiotic recombination > meiotic crossover > FANCM-MHF DNA remodeling complex > component MHF1 (2)
